XMP biosynthesis via de novo pathway in Streptomyces genisteinicus

Class: Purine metabolism. Proteins placed by automatic annotation (unreviewed entries).

Sub-pathway: XMP from IMP
Step 1 of 1: IMP dehydrogenase (EC 1.1.1.205). Genes: guaB (IAG43_19075, A0A7H0HW94)
  IMP + NAD(+) + H2O = XMP + NADH + H(+) [RHEA:11708]
